chlorophyll cycle

Organism: Spirodela polyrhiza
Source: SpirodelaCyc enzyme list, placed on PMN pathways by enzyme name (computationally predicted pathway/genome database)

Reactions in order:
1. chlorophyllide b + phytyl diphosphate + 2 H+ => chlorophyll b + diphosphate (EC 2.5.1.62; RXN-7674)
   no enzyme is linked to this step in the database
   follows step 7
2. chlorophyll b + NAD(P)H => 71-hydroxychlorophyll a + NAD(P)+ (EC 1.1.1.294; RXN-7678)
   enzyme: chlorophyll b reductase, encoded by SPIPO2G0005400, SPIPO8G0043300
3. 71-hydroxychlorophyll a + 2 reduced ferredoxin [iron-sulfur] cluster + 2 H+ => chlorophyll a + 2 oxidized ferredoxin [iron-sulfur] cluster + H2O (EC 1.17.7.2; RXN-7679)
   enzyme: 71-hydroxychlorophyll a reductase, encoded by SPIPO16G0044200
4. chlorophyll a + diphosphate => chlorophyllide a + phytyl diphosphate + H+ (EC 2.5.1.62; RXN1F-66)
   enzyme: chlorophyll synthetase, encoded by SPIPO23G0037100
5. chlorophyllide a + dioxygen + NADPH + H+ => 71-hydroxychlorophyllide a + H2O + NADP+ (EC 1.13.12.14; RXN-7676)
   enzyme: Chlorophyllide a oxygenase, encoded by SPIPO13G0010100, SPIPO9G0042000
6. 71-hydroxychlorophyllide a + dioxygen + NADPH + H+ => 71-dihydroxychlorophyllide a + H2O + NADP+ (EC 1.13.12.14; RXN-7677)
   enzyme: 71-hydroxychlorophyllide a monooxygenase, encoded by SPIPO13G0010100, SPIPO9G0042000
7. 71-dihydroxychlorophyllide a => chlorophyllide b + H2O (RXN-18400; spontaneous)

Genes (6): SPIPO2G0005400, SPIPO8G0043300, SPIPO16G0044200, SPIPO23G0037100, SPIPO13G0010100, SPIPO9G0042000

Identifier: PWY-5068
Synonyms: chlorophyll b biosynthesis
Pathway class: Chlorophyll a Biosynthesis
Linked pathways: chlorophyll a -> chlorophyll a degradation I; phytyl diphosphate -> phytyl diphosphate biosynthesis; chlorophyllide a -> 3,8-divinyl-chlorophyllide a biosynthesis I (aerobic, light-dependent)
Evidence in the reference record: computational
References: PMID 9770552

Summary (from the reference record of this pathway):
General Information: Chlorophyll a (Chla) and chlorophyll b (Chlb) are the light harvesting pigments that function to capture photons and transfer them to the reaction centers. Chla and Chlb share the same structure except for the side chain at C-7 which is a methyl group in Chla and a formyl group in Chlb. Whereas the biosynthesis of Chla has been widely reported (see chlorophyll a biosynthesis I and chlorophyll a biosynthesis II), that of Chlb has been more elusive. Although it has long been known that Chla appears before Chlb when chlorophyll synthesis begins, little was known of the formation of the formyl group of Chlb. The discovery of the chlorophyllide a oxidase (CAO) showed that this enzyme was sufficient for the transition of a- to b-type chlorophyll pigments [PMID 10758481, 10468639]. The subsequent reduction of Chlb, back to Chla (and its hydrolysis to chlorophyllide a) suggested the existence of a cyclic pathway for chlorophylls interconversion [PMID 8576141, 16228557].
